A KEGG organism pathway
Organism: Thermotomaculum hydrothermale (Prokaryotes > Bacteria > Acidobacteriota > Thermotomaculum)
Projected from a reference pathway through KEGG orthologs, so not all of it need apply to this organism.

Genes
TTHT_0161: long-chain acyl-CoA synthetase [K01897; EC 6.2.1.3]
TTHT_1911: long-chain acyl-CoA synthetase [K01897; EC 6.2.1.3]
caiC (TTHT_2198): crotonobetaine/carnitine-CoA ligase [K01897; EC 6.2.1.3]
icd (TTHT_1826): isocitrate dehydrogenase [K00031; EC 1.1.1.42]

This pathway is Peroxisome - Thermotomaculum hydrothermale.
KEGG pathway thyd04146
Class: Cellular Processes > Transport and catabolism

Peroxisomes are essential organelles that play a key role in redox signalling and lipid homeostasis. They contribute to many crucial metabolic processes such as fatty acid oxidation, biosynthesis of ether lipids and free radical detoxification. The biogenesis of peroxisomes starts with the early peroxins PEX3, PEX16 and PEX19 and proceeds via several steps. The import of membrane proteins into peroxisomes needs PEX19 for recognition, targeting and insertion via docking at PEX3. Matrix proteins in the cytosol are recognized by peroxisomal targeting signals (PTS) and transported to the docking complex at the peroxisomal membrane. Peroxisomes' deficiencies lead to severe and often fatal inherited peroxisomal disorders (PD). PDs are usually classified in two groups. The first group is disorders of peroxisome biogenesis which include Zellweger syndrome, and the second group is single peroxisomal enzyme deficiencies.
